# Protein biosynthesis > ribosome biogenesis > rRNA biosynthesis > post-transcriptional rRNA modification > methylation

Organism: Eucalyptus grandis
Source: MapMan bin assignment (PLAZA 5.0)

Protein biosynthesis > ribosome biogenesis > rRNA biosynthesis > post-transcriptional rRNA modification > methylation > rRNA adenosine dimethylase (DIM1A) (2):
- LOC104414616 (ribosomal RNA small subunit methyltransferase)
- LOC104426719 (ribosomal RNA small subunit methyltransferase)

Protein biosynthesis > ribosome biogenesis > rRNA biosynthesis > post-transcriptional rRNA modification > methylation > rRNA adenosine dimethylase (PFC) (1):
- LOC104442055 (ribosomal RNA small subunit methyltransferase, chloroplastic)

Protein biosynthesis > ribosome biogenesis > rRNA biosynthesis > post-transcriptional rRNA modification > methylation > rRNA guanosine methyltransferase (RID2/Bud23/WBSCR22) (2):
Eucgr.L02823, LOC104431133

Protein biosynthesis > ribosome biogenesis > rRNA biosynthesis > post-transcriptional rRNA modification > methylation > C/D small nucleolar ribonucleoprotein (snoRNP) rRNA methylation complex (6):
LOC104438520, LOC104424439, LOC104426176, LOC104436675, LOC104415490, LOC104421172

Identifier: 17.1.1.2.1
Parent bin: Protein biosynthesis > ribosome biogenesis > rRNA biosynthesis > post-transcriptional rRNA modification
Child terms with annotated genes: Protein biosynthesis > ribosome biogenesis > rRNA biosynthesis > post-transcriptional rRNA modification > methylation > rRNA adenosine dimethylase (DIM1A) (2); Protein biosynthesis > ribosome biogenesis > rRNA biosynthesis > post-transcriptional rRNA modification > methylation > rRNA adenosine dimethylase (PFC) (1); Protein biosynthesis > ribosome biogenesis > rRNA biosynthesis > post-transcriptional rRNA modification > methylation > rRNA guanosine methyltransferase (RID2/Bud23/WBSCR22) (2); Protein biosynthesis > ribosome biogenesis > rRNA biosynthesis > post-transcriptional rRNA modification > methylation > C/D small nucleolar ribonucleoprotein (snoRNP) rRNA methylation complex (6)
